A KEGG organism pathway
Organism: Humulus lupulus (common hop) (Eukaryotes > Plants > Eudicots > Hemp family)
Derived from the reference map by orthology, which does not show that the pathway is active here.
Only part of this genome's gene assignments is listed here.

Interactions and regulation (reference wiring, genes placed by orthology):
Key: -> activation, -| inhibition, => induced expression, =| repressed expression, --- binding, -+- dissociation, ..> indirect effect, -/- lost interaction, ... state change.
Calcium cation -> 133829029 [CALM]; 133830686 [RBOH]
Calcium cation -> 133788496 [MPK3]/133796569 [MPK6] (indirect effect)
133788496 [MPK3]/133796569 [MPK6] -> 133778500 [WRKY29]/133796771 [WRKY22] (indirect effect)
133805104 [MEKK1] -> 133797132 [MAP2K1]; 133821832 [MKK4_5] (phosphorylation)
133821832 [MKK4_5] -> 133788496 [MPK3]/133796569 [MPK6] (phosphorylation)
133797132 [MAP2K1] -> 133788496 [MPK3]/133796569 [MPK6] (indirect effect)

Genes:
133796423: glycerol kinase [K00864; EC 2.7.1.30]
133829029: probable calcium-binding protein CML45 [K02183]
133792310: elongation factor Tu, mitochondrial [K02358]
133817198: elongation factor Tu, chloroplastic-like [K02358]
133797132: mitogen-activated protein kinase kinase 1 [K04368; EC 2.7.12.2]
133796479: LOW QUALITY PROTEIN: putative cyclic nucleotide-gated ion channel 7 [K05391]
133834311: cyclic nucleotide-gated ion channel 1-like isoform X1 [K05391]
133834571: cyclic nucleotide-gated ion channel 1 [K05391]
133821832: mitogen-activated protein kinase kinase 4/5 [K13413; EC 2.7.12.2]
133805104: mitogen-activated protein kinase kinase kinase 1 [K13414; EC 2.7.11.25]
133796771: WRKY transcription factor 22 [K13425]
133778500: WRKY transcription factor 29 [K13426]
133801587: pathogenesis-related genes transcriptional activator PTI5 [K13433]
133830686: respiratory burst oxidase homolog protein A-like [K13447; EC 1.6.3.-, 1.11.1.-]
133782713: RPM1-interacting protein 4-like [K13456]
133793518: RPM1-interacting protein 4-like [K13456]
133777649: disease resistance protein [K13458]
133784602: receptor-like protein EIX2 [K13466]
133784656: receptor-like protein EIX1 [K13466]
133784780: receptor-like protein EIX2 [K13466]
133796569: mitogen-activated protein kinase 6 [K14512; EC 2.7.11.24]
133780608: 3-ketoacyl-CoA synthase 5-like [K15397; EC 2.3.1.199]
133782423: 3-ketoacyl-CoA synthase 11-like [K15397; EC 2.3.1.199]
133796967: 3-ketoacyl-CoA synthase 11 [K15397; EC 2.3.1.199]
133797430: 3-ketoacyl-CoA synthase 1 [K15397; EC 2.3.1.199]
133814623: 3-ketoacyl-CoA synthase 15 [K15397; EC 2.3.1.199]
133818389: WRKY transcription factor 1 [K18834]
133783480: probable WRKY transcription factor 2 [K18835]
133788496: mitogen-activated protein kinase 3 [K20536; EC 2.7.11.24]

Name of this pathway: Plant-pathogen interaction - Humulus lupulus (common hop)
KEGG pathway hlp04626
Class: Organismal Systems > Environmental adaptation
